Urea cycle in Haloterrigena salina JCM 13891

Class: Nitrogen metabolism. Proteins placed by automatic annotation (unreviewed entries).

Sub-pathway: L-ornithine and urea from L-arginine
Step 1 of 1: arginase (EC 3.5.3.1). Genes: C477_12697 (M0C467)
  L-arginine + H2O = urea + L-ornithine [RHEA:20569]
